Glycerolipid metabolism in Xenopus laevis
Subsystem of Path2Models BMID000000140919, a genome-scale metabolic model of Xenopus laevis. It holds 15 reactions and 37 genes.
The model assigns no subsystems; reactions are grouped by the KEGG pathway of their KEGG reaction, so a group may be only a fragment of its pathway. Arrows are two-way because the pipeline did not curate directions.

1. triacylglycerol acylhydrolase, EC 3.1.1.3, 3.1.1.34, 3.1.1.79
   H2O + a triacylglycerol <-> H(+) + 1,2-diacyl-sn-glycerol + fatty acid anion  (intracellular)
   Genes: LOC100036900 or cel.2.L or cel.2.S or lipg.L or cel.L or pnliprp1.S or cel.S or MGC116497 or dgat2.L

2. acyl-CoA:1,2-diacyl-sn-glycerol O-acyltransferase, EC 2.3.1.20
   CoA + a triacylglycerol <-> acyl-CoA + 1,2-diacyl-sn-glycerol  (intracellular)
   Genes: dgat2.L or LOC100036900 or cel.2.L or cel.2.S or lipg.L or cel.L or pnliprp1.S or cel.S or MGC116497

3. 1,2-diacyl-sn-glycerol 3-phosphate phosphohydrolase, EC 3.1.3.4, 3.1.3.81
   1,2-diacyl-sn-glycerol + phosphate <-> a 1,2-diacylglycerol-3-phosphate + H2O  (intracellular)
   Genes: lpin2.S or plpp2.S or plpp1.S or plpp3.L or plpp3.S or plpp1.L or dgke.S

4. acyl-CoA:1-acyl-sn-glycerol-3-phosphate 2-O-acyltransferase, EC 2.3.1.51
   a 1,2-diacylglycerol-3-phosphate + CoA <-> 1-acyl-sn-glycerol 3-phosphate + acyl-CoA  (intracellular)
   Genes: agpat3.L or agpat4.S or agpat3.S or agpat1.L or mboat2.L

5. ATP:acylglycerol 3-phosphotransferase, EC 2.7.1.94
   H(+) + 1-acyl-sn-glycerol 3-phosphate + ADP <-> a monoacylglycerol + ATP  (intracellular)
   Genes: agk.S

6. 1,2-diacyl-sn-glycerol acylhydrolase, EC 3.1.1.-, 3.1.1.3, 3.1.1.79
   H2O + 1,2-diacyl-sn-glycerol <-> H(+) + a monoacylglycerol + fatty acid anion  (intracellular)
   Genes: LOC100036900 or cel.2.L or cel.2.S or lipg.L or cel.L or pnliprp1.S or cel.S or MGC116497

7. 1-acylglycerol acylhydrolase, EC 3.1.1.23, 3.1.1.79
   H2O + a monoacylglycerol <-> H(+) + fatty acid anion + alditol  (intracellular)
   Genes: mgll.L

8. ATP:glycerol 3-phosphotransferase, EC 2.7.1.30
   H(+) + sn-glycerol 3-phosphate(2-) + ADP <-> ATP + alditol  (intracellular)
   Genes: gk.S

9. Glycerol:NAD+ oxidoreductase, EC 1.1.1.1, 1.1.1.2, 1.1.1.21, 1.1.1.6, 1.1.1.72
   H(+) + NADH(2-) + D-glyceraldehyde <-> NAD(+) + alditol  (intracellular)
   Genes: akr1b1.S

10. Glycerol:NADP+ oxidoreductase, EC 1.1.1.1, 1.1.1.2, 1.1.1.21, 1.1.1.72
   H(+) + D-glyceraldehyde + NADPH <-> NADP(+) + alditol  (intracellular)
   Genes: akr1b1.S or akr1a1.L

11. sn-glycerol-3-phosphate phosphohydrolase, EC 3.1.3.21
   H2O + sn-glycerol 3-phosphate(2-) <-> alditol + phosphate  (intracellular)
   Genes: gk.S

12. D-Glyceraldehyde:NAD+ oxidoreductase, EC 1.2.1.3
   H2O + D-glyceraldehyde + NAD(+) <-> 2 H(+) + NADH(2-) + D-glycerate  (intracellular)
   Genes: aldh9a1.S or aldh3a2.S or aldh2.L or aldh7a1.L or aldh3a2.L or aldh16a1.S

13. acyl-CoA:sn-glycerol-3-phosphate 1-O-acyltransferase, EC 2.3.1.15
   CoA + 1-acyl-sn-glycerol 3-phosphate <-> acyl-CoA + sn-glycerol 3-phosphate(2-)  (intracellular)
   Genes: gpam.S or gpat4.L or gpat3.L or gpat4.S

14. ATP:1,2-diacylglycerol 3-phosphotransferase, EC 2.7.1.107
   H(+) + a 1,2-diacylglycerol-3-phosphate + ADP <-> ATP + 1,2-diacyl-sn-glycerol  (intracellular)
   Genes: dgke.S or lpin2.S or plpp2.S or plpp1.S or plpp3.L or plpp3.S or plpp1.L

15. Digalactosyl-diacylglycerol galactohydrolase, EC 3.2.1.22
   3-[alpha-D-galactosyl-(1->6)-beta-D-galactosyl]-1,2-diacyl-sn-glycerol + H2O <-> D-galactopyranose + 1,2-diacyl-3-beta-D-galactosyl-sn-glycerol  (intracellular)
   Genes: gla.S

Genes: LOC100036900, cel.2.L, cel.2.S, lipg.L, cel.L, pnliprp1.S, cel.S, MGC116497, dgat2.L, lpin2.S, plpp2.S, plpp1.S, plpp3.L, plpp3.S, plpp1.L, dgke.S, agpat3.L, agpat4.S, agpat3.S, agpat1.L, mboat2.L, agk.S, mgll.L, gpam.S, gpat4.L, gpat3.L, gpat4.S, gk.S, akr1b1.S, akr1a1.L, aldh9a1.S, aldh3a2.S, aldh2.L, aldh7a1.L, aldh3a2.L, aldh16a1.S, gla.S